Clusters of the STRING functional association network
Organism: Cicer arietinum

Mixed, incl. Protein of unknown function DUF677, and Fasciclin-like arabinogalactan protein, group A: LOC101491285, LOC101506888, LOC101500092, LOC101501112, LOC101505183, LOC101508912
Mixed, incl. GPI-anchored protein LORELEI-like, and GAGA binding protein-like family: NAC15, LOC101491181, LOC101489202, LOC101513397, LOC101489911, LOC101506411, LOC105851165
Mixed, incl. Early nodulin-like protein domain, and Alpha-Amylase Inhibitors (AAI), Lipid Transfer (LT) and Seed Storage (SS) Protein: LOC101506121, LOC101490974, LOC101498827, LOC101512493, LOC101512190, LOC101495546, LOC101504378, LOC101509351, NAC71, LOC101499807
Mixed, incl. Early nodulin-like protein domain, and Casparian strip membrane protein/CASP-like protein: LOC101498827, LOC101512493, LOC101504378, LOC101509351, LOC101499807
Mixed, incl. Protein DMP, and Early nodulin-like protein domain: LOC101506121, LOC101490974, LOC101512190, LOC101495546, NAC71
Mixed, incl. Molecular chaperone regulator BAG, and Protein DMP: LOC101496693, LOC101509783, LOC101493802, LOC101507675, LOC101508972, LOC101509944, LOC101506318, LOC101497875, LOC101489001, LOC101503893, LOC101499006, LOC101505298, LOC101500314, LOC101501593, LOC101505333, LOC101492424, LOC101511056
Mostly uncharacterized, incl. Seed oilbody biogenesis, and Molecular chaperone regulator BAG: LOC101496693, LOC101509783, LOC101507675, LOC101508972, LOC101506318, LOC101503893, LOC101505298, LOC101500314, LOC101505333, LOC101492424, LOC101511056
Mixed, incl. Casparian strip membrane protein/CASP-like protein, and Dirigent protein: LOC101496693, LOC101506318, LOC101500314, LOC101505333, LOC101492424
Mitochondrial RNA 3-end processing, and tRNA 3-trailer cleavage, endonucleolytic: LOC101489661, LOC101490003, LOC101507030, LOC101498206, LOC101490449, LOC101514747, LOC101507784, LOC101502734, LOC101496843, LOC101497377
Mixed, incl. Putative S-adenosyl-L-methionine-dependent methyltransferase, and ALOG family: LOC101502781, LOC101492114, LOC101497242, NAC14, LOC101503350, LOC101499543, LOC101506156, LOC101513114, NAC22, LOC101511947, LOC101490141, LOC101502625, LOC101497053, LOC101498381, LOC101506840, LOC101507279, LOC101506306, LOC101489741, LOC101489090, LOC101497300, LOC101491769, LOC101513173, NAC39, LOC101498510, LOC101506647, NAC43, NAC42, LOC101497969, LOC101497636, LOC101509531, LOC101506113, LOC101503871, LOC101509969, ARF18, LOC101505469, LOC101510192, LOC101509665, NAC60, ARF21, LOC101506914, LOC101489569, LOC101498138, LOC101501775, LOC101510691, LOC101511328, LOC101499373, LOC105851537, LOC105851709, LOC101515083, LOC105851862, LOC101514283, LOC105851094, LOC105851090, LOC105852666, LOC101503375, LOC113786691, LOC101514778, LOC101510059
Mixed, incl. ALOG family, and Putative S-adenosyl-L-methionine-dependent methyltransferase: LOC101502781, LOC101492114, LOC101497242, NAC14, LOC101503350, LOC101506156, LOC101513114, LOC101502625, LOC101497053, LOC101498381, LOC101506840, LOC101506306, LOC101489741, LOC101489090, LOC101497300, LOC101491769, LOC101513173, NAC39, LOC101506647, NAC43, LOC101497969, LOC101509531, LOC101506113, LOC101503871, LOC101509969, ARF18, LOC101505469, LOC101510192, LOC101509665, NAC60, ARF21, LOC101506914, LOC101501775, LOC101510691, LOC101511328, LOC101499373, LOC105851709, LOC101515083, LOC105851862, LOC101514283, LOC105851094, LOC105851090, LOC105852666, LOC101503375, LOC113786691, LOC101514778, LOC101510059
Mixed, incl. ALOG family, and Putative S-adenosyl-L-methionine-dependent methyltransferase: LOC101502781, LOC101497242, NAC14, LOC101503350, LOC101506156, LOC101513114, LOC101502625, LOC101498381, LOC101506306, LOC101489090, LOC101497300, LOC101491769, LOC101513173, NAC39, LOC101506647, NAC43, LOC101497969, LOC101509531, LOC101506113, LOC101503871, LOC101509969, ARF18, LOC101505469, LOC101510192, LOC101509665, NAC60, ARF21, LOC101506914, LOC101501775, LOC101510691, LOC101499373, LOC105851709, LOC101515083, LOC105851862, LOC101514283, LOC105851094, LOC105851090, LOC105852666, LOC113786691, LOC101510059
Mixed, incl. ALOG family, and Putative S-adenosyl-L-methionine-dependent methyltransferase: LOC101502781, LOC101497242, LOC101503350, LOC101506156, LOC101513114, LOC101502625, LOC101498381, LOC101506306, LOC101489090, LOC101491769, NAC39, LOC101506647, NAC43, LOC101497969, LOC101509531, LOC101506113, LOC101503871, LOC101509969, ARF18, LOC101510192, NAC60, LOC101506914, LOC101501775, LOC101510691, LOC105851709, LOC101515083, LOC105851862, LOC101514283, LOC105851094, LOC105851090, LOC105852666, LOC113786691, LOC101510059
Mixed, incl. ALOG family, and Putative S-adenosyl-L-methionine-dependent methyltransferase: LOC101497242, LOC101506156, LOC101513114, LOC101502625, LOC101498381, LOC101506306, LOC101489090, LOC101491769, NAC39, LOC101506647, NAC43, LOC101497969, LOC101509531, LOC101506113, ARF18, LOC101510192, LOC101506914, LOC101501775, LOC101510691, LOC105851709, LOC105851862, LOC101514283, LOC105851094, LOC105851090, LOC105852666, LOC101510059
Mixed, incl. ALOG family, and Glycoprotein: LOC101497242, LOC101513114, LOC101498381, LOC101506306, LOC101489090, NAC39, LOC101509531, LOC101510192, LOC101506914, LOC101501775, LOC101510691, LOC105851709, LOC105851862, LOC101514283, LOC105851094, LOC105851090, LOC105852666, LOC101510059
tRNA 3-trailer cleavage, endonucleolytic, and DNA catabolic process, endonucleolytic: LOC101489661, LOC101507030, LOC101514747, LOC101507784, LOC101502734
Mixed, incl. ALOG family, and AP2 domain: LOC101513114, LOC101498381, LOC101489090, LOC101509531, LOC101510192, LOC101506914, LOC101501775, LOC101510691, LOC105851709, LOC105851862, LOC105851094, LOC105851090, LOC105852666
Mixed, incl. Cystatin, and MACPF domain-containing protein CAD1/NSL1-like: LOC101509531, LOC101510192, LOC105851709, LOC105851862, LOC105851090
Mixed, incl. Cell wall thickening, and ALOG family: LOC101513114, LOC101489090, LOC101506914, LOC101501775, LOC105852666
Mixed, incl. Defense response by callose deposition, and SHI protein family: LOC101497242, LOC101506306, NAC39, LOC101514283, LOC101510059
Mixed, incl. Transport of virus in host, cell to cell, and MAC/Perforin domain: LOC101506156, LOC101491769, LOC101497969, LOC101506113, ARF18
Mostly uncharacterized, incl. Putative S-adenosyl-L-methionine-dependent methyltransferase, and Proteinase inhibitor I25, cystatin, conserved site: LOC101499543, NAC22, LOC101511947, LOC101490141, LOC101507279, LOC101498510, NAC42, LOC101497636, LOC101489569, LOC101498138, LOC105851537
Mixed, incl. Proteinase inhibitor I25, cystatin, conserved site, and SHI protein family: LOC101490141, LOC101507279, LOC101498510, NAC42, LOC101497636, LOC101489569
Mixed, incl. Putative S-adenosyl-L-methionine-dependent methyltransferase, and Leaf morphogenesis: LOC101499543, NAC22, LOC101511947, LOC101498138, LOC105851537
Mixed, incl. Transport of virus in host, cell to cell, and SHI protein family: ARF4, LOC101498687, LOC101505451, LOC101490623, LOC101508776
Methyltransferase domain, and Transcription factor, TCP: LOC101511385, CAARF8, LOC101511399, LOC101492981, LOC101493313, NAC66, LOC101498620
Mixed, incl. AUX/IAA protein, and Glycoprotein: LOC101497437, ARF1, LOC101489795, LOC101504111, LOC101494131, LOC101503044, LOC101498926, LOC101514996, LOC101513697, LOC101501696, LOC101501602, LOC101493644, LOC101515680, LOC101488994, NAC55, LOC101491337, NAC36
Mixed, incl. AUX/IAA protein, and At4g08330-like: ARF1, LOC101504111, LOC101503044, LOC101498926, LOC101514996, LOC101513697, LOC101501696, LOC101493644, LOC101488994, NAC55, LOC101491337
Mixed, incl. At4g08330-like, and AUX/IAA protein: ARF1, LOC101498926, LOC101514996, LOC101513697, LOC101493644, NAC55
Mixed, incl. Polysaccharide biosynthesis, and AUX/IAA protein: LOC101504111, LOC101503044, LOC101501696, LOC101488994, LOC101491337
Mixed, incl. CRS2-associated factor, plant, and Receptor-like protein kinase FERONIA-like: LOC101497437, LOC101489795, LOC101494131, LOC101501602, LOC101515680, NAC36
Mixed, incl. Kazal type serine protease inhibitors, and Plant pleckstrin homology-like region: LOC101515459, LOC101509781, LOC101510097, LOC101505835, LOC101498035, LOC101505664, LOC101504385, LOC101499397, LOC101513072, LOC101505946, LOC101492083, LOC105851363, LOC101503226
Mixed, incl. Kazal type serine protease inhibitors, and Pentatricopeptide repeat-containing protein EMB1417-like: LOC101515459, LOC101510097, LOC101505835, LOC101498035, LOC101492083, LOC105851363, LOC101503226
Mixed, incl. AUX/IAA domain, and Stomatal closure-related actin-binding protein: LOC101508788, ARF6, NAC18, LOC101495287, LOC101494762, LOC101490035, LOC101511640, LOC101492634, LOC101515097, LOC101488284, LOC101512178, LOC101503837, LOC101506630, LOC101501194, LOC101502260, LOC101490313, ARF16, LOC101504852, NAC57, LOC101489478, NAC62, LOC101498812, LOC101514976, LOC101498697, LOC101492963, ARF9, LOC101508950, ARF11, LOC101496793, LOC101489008, LOC101515039, LOC101489744, ARF5, ARF22
AUX/IAA family, and Stomatal closure-related actin-binding protein: LOC101508788, ARF6, NAC18, LOC101495287, LOC101494762, LOC101490035, LOC101511640, LOC101515097, LOC101488284, LOC101512178, LOC101503837, LOC101506630, LOC101501194, LOC101502260, LOC101490313, ARF16, LOC101504852, LOC101489478, NAC62, LOC101514976, LOC101498697, LOC101492963, ARF9, ARF11, LOC101496793, LOC101489008, LOC101515039, LOC101489744, ARF22
AUX/IAA family, and Stomatal closure-related actin-binding protein: LOC101508788, ARF6, NAC18, LOC101495287, LOC101494762, LOC101511640, LOC101489478, NAC62, LOC101498697, LOC101492963, ARF9, LOC101515039, ARF22
Stomatal closure-related actin-binding protein, and AUX/IAA family: LOC101495287, LOC101489478, NAC62, LOC101498697, LOC101492963, ARF9, ARF22
AUX/IAA protein, and Transport inhibitor response 1 domain: LOC101488284, LOC101503837, LOC101506630, LOC101501194, LOC101502260, ARF16, LOC101504852, ARF11, LOC101496793, LOC101489008, LOC101489744
Transport inhibitor response 1 domain, and AUX/IAA protein: LOC101503837, LOC101506630, LOC101502260, LOC101489008, LOC101489744
Mixed, incl. Protein of unknown function DUF1639, and Domain of unknown function DUF668: LOC101492634, NAC57, LOC101498812, LOC101508950, ARF5
